EMBL GEMs Micromonospora krabiensis DSM 45344: Propanoate metabolism
Organism: Micromonospora krabiensis DSM 45344
3 reactions and 7 genes.
The model file names no subsystems; reactions are grouped by the subsystem or pathway that their identifiers have in BiGG, VMH, KEGG or MetaCyc, so a group may be only a fragment of its pathway.

1. Acetyl-CoA synthase (propionate) (ACS2), EC 6.2.1.17
   ATP + Coenzyme A + Propionate (n-C3:0) -> AMP + Propanoyl-CoA + Diphosphate  (cytosol)
   Genes: WP_091592031.1 or WP_091593179.1

2. Propionyl-CoA carboxylase (PPCOAC), EC 6.4.1.3
   ATP + Bicarbonate + Propanoyl-CoA -> ADP + H+ + (S)-Methylmalonyl-CoA + Phosphate  (cytosol)
   Genes: WP_091593731.1 or (WP_091592360.1 and WP_091594250.1) or (WP_091594248.1 and WP_091594250.1)

3. (S)-Methylmalonate semialdehyde:NAD+ oxidoreductase (CoA-propanoylating) (MMTSAO), EC 1.2.1.27
   Coenzyme A + Nicotinamide adenine dinucleotide + (S)-Methylmalonate semialdehyde -> CO2 + Nicotinamide adenine dinucleotide - reduced + Propanoyl-CoA  (cytosol)
   Genes: WP_091599723.1

Genes: WP_091592031.1, WP_091593179.1, WP_091599723.1, WP_091593731.1, WP_091592360.1, WP_091594250.1, WP_091594248.1